Solute transport > carrier-mediated transport > MFS superfamily > SP family > hexose transporter (VGT)
Gossypium hirsutum, MapMan bin assignment (PLAZA 5.0)

Identifier: 24.2.2.1.2
Parent bin: Solute transport > carrier-mediated transport > MFS superfamily > SP family

Genes assigned to this bin (4):
Gohir.A03G045100, Gohir.A08G222000, Gohir.D03G121900, Gohir.D08G242700
